Pathway: Folate biosynthesis - Veillonella dispar
KEGG pathway vdn00790
Organism: Veillonella dispar (Prokaryotes > Bacteria > other Bacillota > Veillonella)
Genes are placed on KEGG's reference pathway by orthology. The organism may not use every step.
Class: Metabolism > Metabolism of cofactors and vitamins

PreQ1 biosynthesis, GTP => 7-Aminomethyl-7-deazaguanine (module M00988, complete in this genome):
Step 1: GTP => Formamidopyrimidine nucleoside triphosphate. GTP + H2O <=> Formamidopyrimidine nucleoside triphosphate (R00428, EC 3.5.4.16). Catalysed by GTP cyclohydrolase IA: folE_1 (NCTC11831_00685), folE_2 (NCTC11831_01448).
Step 2: Formamidopyrimidine nucleoside triphosphate => 2,5-Diaminopyrimidine nucleoside triphosphate. Formamidopyrimidine nucleoside triphosphate + H2O <=> 2,5-Diaminopyrimidine nucleoside triphosphate + Formate (R05046, EC 3.5.4.16). Catalysed by GTP cyclohydrolase IA: folE_1, folE_2.
Step 3: 2,5-Diaminopyrimidine nucleoside triphosphate <=> 2,5-Diamino-6-(5'-triphosphoryl-3',4'-trihydroxy-2'-oxopentyl)-amino-4-oxopyrimidine (R05048, EC 3.5.4.16). Catalysed by GTP cyclohydrolase IA: folE_1, folE_2.
Step 4: 2,5-Diamino-6-(5'-triphosphoryl-3',4'-trihydroxy-2'-oxopentyl)-amino-4-oxopyrimidine => 7,8-Dihydroneopterin 3'-triphosphate. 7,8-Dihydroneopterin 3'-triphosphate + H2O <=> 2,5-Diamino-6-(5'-triphosphoryl-3',4'-trihydroxy-2'-oxopentyl)-amino-4-oxopyrimidine (R04639, EC 3.5.4.16). Catalysed by GTP cyclohydrolase IA: folE_1, folE_2.
Step 5: 7,8-Dihydroneopterin 3'-triphosphate => 6-Carboxy-5,6,7,8-tetrahydropterin. 7,8-Dihydroneopterin 3'-triphosphate + H2O <=> 6-Carboxy-5,6,7,8-tetrahydropterin + Acetaldehyde + Triphosphate (R09959, EC 4.1.2.50). Catalysed by 6-pyruvoyltetrahydropterin/6-carboxytetrahydropterin synthase: queD (NCTC11831_00683).
Step 6: 6-Carboxy-5,6,7,8-tetrahydropterin => 7-Carboxy-7-carbaguanine. 6-Carboxy-5,6,7,8-tetrahydropterin <=> 7-Carboxy-7-carbaguanine + Ammonia (R10002, EC 4.3.99.3). Catalysed by 7-carboxy-7-deazaguanine synthase: queE (NCTC11831_00684).
Step 7: 7-Carboxy-7-carbaguanine => 7-Cyano-7-carbaguanine. 2 ATP + Ammonia + 7-Carboxy-7-carbaguanine <=> 2 AMP + 2 Diphosphate + 7-Cyano-7-carbaguanine (R09978, EC 6.3.4.20). Catalysed by 7-cyano-7-deazaguanine synthase: queC (NCTC11831_01679).
Step 8: 7-Cyano-7-carbaguanine => 7-Aminomethyl-7-carbaguanine. 7-Aminomethyl-7-carbaguanine + 2 NADP+ <=> 7-Cyano-7-carbaguanine + 2 NADPH + 2 H+ (R07605, EC 1.7.1.13). Catalysed by 7-cyano-7-deazaguanine reductase: queF (NCTC11831_00135).

Tetrahydrofolate biosynthesis, GTP => THF (module M00126, partly present):
Step 1: GTP => Formamidopyrimidine nucleoside triphosphate. Reaction R00428 (folE_1, folE_2), as in step 1 of module M00988.
Step 2: Formamidopyrimidine nucleoside triphosphate => 2,5-Diaminopyrimidine nucleoside triphosphate. Reaction R05046 (folE_1, folE_2), as in step 2 of module M00988.
Step 3: 2,5-Diaminopyrimidine nucleoside triphosphate => 2,5-Diamino-6-(5'-triphosphoryl-3',4'-trihydroxy-2'-oxopentyl)-amino-4-oxopyrimidine. Reaction R05048 (folE_1, folE_2), as in step 3 of module M00988.
Step 4: 2,5-Diamino-6-(5'-triphosphoryl-3',4'-trihydroxy-2'-oxopentyl)-amino-4-oxopyrimidine => 7,8-Dihydroneopterin 3'-triphosphate. Reaction R04639 (folE_1, folE_2), as in step 4 of module M00988.
Step 5: 7,8-Dihydroneopterin 3'-triphosphate => Dihydroneopterin phosphate. Reaction R04638. No gene is listed for this step.
Step 6: Dihydroneopterin phosphate => 7,8-Dihydroneopterin. Reaction R04621. No gene is listed for this step.
Step 7: 7,8-Dihydroneopterin => 6-(Hydroxymethyl)-7,8-dihydropterin. 7,8-Dihydroneopterin <=> Glycolaldehyde + 6-(Hydroxymethyl)-7,8-dihydropterin (R03504, EC 4.1.2.25). Catalysed by 7,8-dihydroneopterin aldolase/epimerase/oxygenase: folB (NCTC11831_01446).
Step 8: 6-(Hydroxymethyl)-7,8-dihydropterin => 6-Hydroxymethyl-7,8-dihydropterin diphosphate. ATP + 6-(Hydroxymethyl)-7,8-dihydropterin <=> AMP + 6-Hydroxymethyl-7,8-dihydropterin diphosphate (R03503, EC 2.7.6.3). Catalysed by 2-amino-4-hydroxy-6-hydroxymethyldihydropteridine diphosphokinase: sulD (NCTC11831_01445).
Step 9: From the product of step 7: 6-(Hydroxymethyl)-7,8-dihydropterin => Dihydropteroate. 6-(Hydroxymethyl)-7,8-dihydropterin + 4-Aminobenzoate <=> Dihydropteroate + H2O (R03066, EC 2.5.1.15). Catalysed by dihydropteroate synthase: folP (NCTC11831_01447).
Step 10: From the product of step 8: 6-Hydroxymethyl-7,8-dihydropterin diphosphate => Dihydropteroate. 6-Hydroxymethyl-7,8-dihydropterin diphosphate + 4-Aminobenzoate <=> Diphosphate + Dihydropteroate (R03067, EC 2.5.1.15). Catalysed by dihydropteroate synthase: folP.
Step 11: Dihydropteroate => Dihydrofolate. ATP + Dihydropteroate + L-Glutamate <=> ADP + Orthophosphate + Dihydrofolate (R02237, EC 6.3.2.12, 6.3.2.17). Catalysed by dihydrofolate synthase / folylpolyglutamate synthase: fgs (NCTC11831_00624).
Step 12: Dihydrofolate <=> Tetrahydrofolate. Tetrahydrofolate + NAD+ <=> Dihydrofolate + NADH + H+ (R00936, EC 1.5.1.3). Catalysed by dihydrofolate reductase: dfrA (NCTC11831_01495). Alternatively: Tetrahydrofolate + NADP+ <=> Dihydrofolate + NADPH + H+ (R00939, EC 1.5.1.3). Catalysed by dihydrofolate reductase: dfrA.

Molybdenum cofactor biosynthesis, GTP => molybdenum cofactor (module M00880, partly present):
Step 1: GTP => (8S)-3',8-Cyclo-7,8-dihydroguanosine 5'-triphosphate. GTP + S-Adenosyl-L-methionine + Reduced acceptor <=> (8S)-3',8-Cyclo-7,8-dihydroguanosine 5'-triphosphate + 5'-Deoxyadenosine + L-Methionine + Acceptor (R09394, EC 4.1.99.22). Catalysed by GTP 3',8-cyclase: moaA (NCTC11831_00538).
Step 2: (8S)-3',8-Cyclo-7,8-dihydroguanosine 5'-triphosphate => Precursor Z. (8S)-3',8-Cyclo-7,8-dihydroguanosine 5'-triphosphate + H2O <=> Precursor Z + Diphosphate (R11372, EC 4.6.1.17). Catalysed by cyclic pyranopterin monophosphate synthase: moaC (NCTC11831_00494).
Step 3: Precursor Z => Molybdopterin. Reaction R09395. No gene is listed for this step.
Step 4: Molybdopterin => Adenylated molybdopterin. ATP + Molybdopterin <=> Diphosphate + Adenylated molybdopterin (R09726, EC 2.7.7.75). Catalysed by molybdopterin adenylyltransferase: moaB (NCTC11831_01468).
Step 5: Adenylated molybdopterin => Molybdoenzyme molybdenum cofactor. Adenylated molybdopterin + Molybdate <=> Molybdoenzyme molybdenum cofactor + AMP + H2O (R09735, EC 2.10.1.1). Catalysed by molybdopterin molybdotransferase: moeA (NCTC11831_00525).

Further reactions:
- GTP => 2,5-Diamino-6-(5-phospho-D-ribosylamino)pyrimidin-4(3H)-one. GTP + 4 H2O <=> Formate + 2,5-Diamino-6-(5-phospho-D-ribosylamino)pyrimidin-4(3H)-one + 2 Orthophosphate (R00425, EC 3.5.4.25). Catalysed by 3,4-dihydroxy 2-butanone 4-phosphate synthase / GTP cyclohydrolase II: ribBA (NCTC11831_00995).
- 7,8-Dihydroneopterin 3'-triphosphate => 6-Pyruvoyltetrahydropterin. 7,8-Dihydroneopterin 3'-triphosphate <=> 6-Pyruvoyltetrahydropterin + Triphosphate (R04286, EC 4.2.3.12). Catalysed by 6-pyruvoyltetrahydropterin/6-carboxytetrahydropterin synthase: queD.
- 7,8-Dihydroneopterin => 7,8-Dihydroxanthopterin. 7,8-Dihydroneopterin + Oxygen <=> 7,8-Dihydroxanthopterin + Formate + Glycolaldehyde (R11037, EC 1.13.11.81). Catalysed by 7,8-dihydroneopterin aldolase/epimerase/oxygenase: folB.
- 7,8-Dihydroneopterin <=> 7,8-Dihydromonapterin (R11073, EC 5.1.99.8). Catalysed by 7,8-dihydroneopterin aldolase/epimerase/oxygenase: folB.
- Dihydrofolate <=> Folate. Dihydrofolate + NAD+ <=> Folate + NADH + H+ (R02235, EC 1.5.1.3). Catalysed by dihydrofolate reductase: dfrA.
- Folate => Tetrahydrofolate. Tetrahydrofolate + 2 NAD+ <=> Folate + 2 NADH + 2 H+ (R00937, EC 1.5.1.3). Catalysed by dihydrofolate reductase: dfrA.
- Tetrahydrofolate <=> THF-L-glutamate. ATP + Tetrahydrofolate + L-Glutamate <=> ADP + Orthophosphate + THF-L-glutamate (R00942, EC 6.3.2.17). Catalysed by dihydrofolate synthase / folylpolyglutamate synthase: fgs.
- Folate => Tetrahydrofolate. Tetrahydrofolate + 2 NADP+ <=> Folate + 2 NADPH + 2 H+ (R00940, EC 1.5.1.3). Catalysed by dihydrofolate reductase: dfrA.
- Dihydrofolate <=> Folate. Dihydrofolate + NADP+ <=> Folate + NADPH + H+ (R02236, EC 1.5.1.3). Catalysed by dihydrofolate reductase: dfrA.
- 7,8-Dihydrobiopterin => Tetrahydrobiopterin. Tetrahydrobiopterin + NADP+ <=> 7,8-Dihydrobiopterin + NADPH + H+ (R11765, EC 1.5.1.3). Catalysed by dihydrofolate reductase: dfrA.
- Molybdoenzyme molybdenum cofactor => Guanylyl molybdenum cofactor. Molybdoenzyme molybdenum cofactor + GTP <=> Guanylyl molybdenum cofactor + Diphosphate (R11581, EC 2.7.7.77). Catalysed by molybdopterin-guanine dinucleotide biosynthesis protein: mobB (NCTC11831_00524).
- Molybdoenzyme molybdenum cofactor => Cytidylyl molybdenum cofactor. Molybdoenzyme molybdenum cofactor + CTP <=> Cytidylyl molybdenum cofactor + Diphosphate (R11582, EC 2.7.7.76). Catalysed by molybdenum cofactor cytidylyltransferase: NCTC11831_00274.
- THF-polyglutamate <=> THF-polyglutamate. ATP + THF-polyglutamate(n) + L-Glutamate <=> ADP + Orthophosphate + THF-polyglutamate(n+1) (R04241, EC 6.3.2.17). Catalysed by dihydrofolate synthase / folylpolyglutamate synthase: fgs.

Modules complete in this genome:
- PreQ1 biosynthesis, GTP => 7-Aminomethyl-7-deazaguanine (M00988)
